L-tryptophan biosynthesis in Sphingobacterium athyrii

Class: Amino-acid biosynthesis. Proteins placed by automatic annotation (unreviewed entries).

Sub-pathway: L-tryptophan from chorismate
Step 2 of 5: anthranilate phosphoribosyltransferase (EC 2.4.2.18). Genes: trpD (DCO56_22200, A0A363NNB1)
  N-(5-phospho-beta-D-ribosyl)anthranilate + diphosphate = 5-phospho-alpha-D-ribose 1-diphosphate + anthranilate [RHEA:11768]
Step 3 of 5: phosphoribosylanthranilate isomerase (EC 5.3.1.24). Genes: trpF (DCO56_22205, A0A363NN98)
  N-(5-phospho-beta-D-ribosyl)anthranilate = 1-(2-carboxyphenylamino)-1-deoxy-D-ribulose 5-phosphate [RHEA:21540]
Step 4 of 5: indole-3-glycerol-phosphate synthase (EC 4.1.1.48). Genes: trpC (DCO56_24120, A0A363NML5)
  1-(2-carboxyphenylamino)-1-deoxy-D-ribulose 5-phosphate + H(+) = (1S,2R)-1-C-(indol-3-yl)glycerol 3-phosphate + CO2 + H2O [RHEA:23476]
Step 5 of 5: tryptophan synthase (EC 4.2.1.20). Genes: trpA (DCO56_22215, A0A363NNA3), trpB (DCO56_22210, A0A363NNH4), trpB (DCO56_01540, A0A363P0K6)
  (1S,2R)-1-C-(indol-3-yl)glycerol 3-phosphate + L-serine = D-glyceraldehyde 3-phosphate + L-tryptophan + H2O [RHEA:10532]
